Organism: Carica papaya
Source: MapMan bin assignment (PLAZA 5.0)

Glucosinolate biosynthesis (10):
Cpa.g.sc52.151, Cpa.g.sc59.7, Cpa.g.sc26.241, Cpa.g.sc136.71, Cpa.g.sc50.116, Cpa.g.sc20.25, Cpa.g.sc213.3, Cpa.g.sc856.1, Cpa.g.sc213.6, Cpa.g.sc29.188

Glucosinolate degradation (2):
Cpa.g.sc104.84, Cpa.g.sc195.34

MapMan bin: Clade-specific metabolism > Brassicaceae
Identifier: 30.1
Parent bin: Clade-specific metabolism
Child terms with annotated genes: Clade-specific metabolism > Brassicaceae > glucosinolate biosynthesis (10); Clade-specific metabolism > Brassicaceae > glucosinolate degradation (2)
